Organism: Mus musculus (translated from human by orthology)

Regulation collected from pathway and interaction resources:
- Cdk1 (Cyclin-dependent kinase 1) acts on [this gene product] [HPRD, Kinexus, NetworKIN, PhosphoSite, iPTMnet, phosphoELM; PMID 17570479, 18691976]
- Stk38 (Serine/threonine-protein kinase 38) activates [this gene product] [REACH, SIGNOR, iPTMnet; PMID 22445341]
- Ar (Androgen receptor) regulates transcription of [this gene product] [HTRIdb; PMID 20610535]
- Foxp3 (Forkhead box protein P3) regulates transcription of [this gene product] [HTRIdb; PMID 20554955]
- Stat1 regulates transcription of [this gene product] [PAZAR, ReMap, DoRothEA confidence B; PMID 17558387]
- Phosphorylation at Thr389 by Cdk1 [HPRD, KEA, PhosphoSite, phosphoELM; PMID 18691976]
- Phosphorylation at Ser635 by Stk38 [PhosphoSite, REACH, SIGNOR; PMID 22445341]

Target: Aak1
Identifier: Q3UHJ0
Protein name: AP2-associated protein kinase 1